# Phytohormone action > ethylene

Organism: Physcomitrium patens
Source: MapMan bin assignment (PLAZA 5.0)

Phytohormone action > ethylene > biosynthesis (2):
- LOC112284634 (ethylene-overproduction protein 1)
- LOC112288611 (ethylene-overproduction protein 1)

Phytohormone action > ethylene > perception and signal transduction (20):
- LOC112273313 (putative membrane protein At1g75140)
- LOC112278213 (ethylene-insensitive protein 2)
- LOC112278353 (ethylene receptor 2)
- LOC112280080 (protein REVERSION-TO-ETHYLENE SENSITIVITY1)
- LOC112280354 (ethylene receptor 2)
- LOC112280551 (ethylene receptor 1)
- LOC112281468 (ethylene receptor 1)
- LOC112281469 (ethylene receptor 1)
- LOC112281527 (EIN3-binding F-box protein 2)
- LOC112284845 (protein ETHYLENE-INSENSITIVE 3-like 1a)
- LOC112286193 (uncharacterized LOC112286193)
- LOC112287836 (glycine-rich domain-containing protein 1)
- LOC112287895 (putative membrane protein At1g75140)
- LOC112288792 (ETHYLENE INSENSITIVE 3-like 1 protein)
- LOC112290034 (EIN3-binding F-box protein 1)
- LOC112290544 (ethylene receptor 1)
- LOC112293940 (ethylene-insensitive protein 2)
- LOC112294890 (protein REVERSION-TO-ETHYLENE SENSITIVITY1)
- Pp3c16_13660
- Pp3c24_19900

Identifier: 11.5
Parent bin: Phytohormone action
Child terms with annotated genes: Phytohormone action > ethylene > biosynthesis (2); Phytohormone action > ethylene > perception and signal transduction (20)
